Organism: Eucalyptus grandis
Source: MapMan bin assignment (PLAZA 5.0)

Genes assigned to this bin (1):
- LOC104424727 (hypothetical protein)

MapMan bin: Cytoskeleton organisation > microtubular network > microtubule Tubulin heterodimer formation > Augmin gamma-Tubulin Ring Complex recruiting complex > component AUG2
Identifier: 20.1.2.2.2
Parent bin: Cytoskeleton organisation > microtubular network > microtubule Tubulin heterodimer formation > Augmin gamma-Tubulin Ring Complex recruiting complex
